Nitrogen metabolism - Parabacteroides faecis
KEGG pathway pfai00910
Organism: Parabacteroides faecis (Prokaryotes > Bacteria > Bacteroidota > Parabacteroides)
Derived from the reference map by orthology, which does not show that the pathway is active here.
Class: Metabolism > Energy metabolism

Reactions
Nitrite => Ammonia. Ammonia + 2 H2O + 6 Ferricytochrome c <=> Nitrite + 6 Ferrocytochrome c + 6 H+ (R05712, EC 1.7.2.2). Catalysed by nitrite reductase (cytochrome c-552): nrfA (NXY11_12155), nrfA (NXY11_01645); cytochrome c nitrite reductase small subunit: nrfH (NXY11_01640).
Ammonia => L-Glutamine. ATP + L-Glutamate + Ammonia <=> ADP + Orthophosphate + L-Glutamine (R00253, EC 6.3.1.2). Catalysed by glutamine synthetase: NXY11_12785, NXY11_03455.
L-Glutamate <=> Ammonia. L-Glutamate + NADP+ + H2O <=> 2-Oxoglutarate + Ammonia + NADPH + H+ (R00248, EC 1.4.1.13, 1.4.1.4). Catalysed by glutamate dehydrogenase (NADP+): NXY11_15085, gdhA (NXY11_15260); glutamate synthase (NADPH) large chain: gltB (NXY11_03530); glutamate synthase (NADPH) small chain: gltA (NXY11_16925), NXY11_03525.
L-Glutamine => L-Glutamate. 2 L-Glutamate + NADP+ <=> L-Glutamine + 2-Oxoglutarate + NADPH + H+ (R00114, EC 1.4.1.13). Catalysed by glutamate synthase (NADPH) large chain: gltB; glutamate synthase (NADPH) small chain: gltA, NXY11_03525.
CO2 => HCO3-. HCO3- + H+ <=> CO2 + H2O (R10092, EC 4.2.1.1). Catalysed by carbonic anhydrase: NXY11_11525.
Hydroxylamine => Ammonia. Ammonia + NAD+ + H2O <=> Hydroxylamine + NADH + H+ (R00143, EC 1.7.99.1). Catalysed by hydroxylamine reductase: hcp (NXY11_01720).
2-Nitropropane => Nitrite. Ethylnitronate + Oxygen + Reduced FMN <=> Acetaldehyde + Nitrite + FMN + H2O (R00025, EC 1.13.12.16). Catalysed by nitronate monooxygenase: NXY11_24910.
